EMBL GEMs Pontibacter ummariensis NKM1: Sulfur metabolism
Organism: Pontibacter ummariensis NKM1
5 reactions and 4 genes.
The model file names no subsystems; reactions are grouped by the subsystem or pathway that their identifiers have in BiGG, VMH, KEGG or MetaCyc, so a group may be only a fragment of its pathway.

1. Adenosine 5'-phosphosulfate reductase; (APSR), EC 1.8.4.10
   Adenosine 5'-phosphosulfate + Reduced thioredoxin => AMP + 2 H+ + Sulfite + Oxidized thioredoxin  (cytosol)
   Genes: WP_089320581.1

2. Sulfite reductase (NADPH2) (SULRi), EC 1.8.1.2
   5 H+ + 3 Nicotinamide adenine dinucleotide phosphate - reduced + Sulfite => 3 H2O + Hydrogen sulfide + 3 Nicotinamide adenine dinucleotide phosphate  (cytosol)
   Genes: WP_089319218.1 and WP_089320588.1

3. FMNH2 dependent monooxygenase (FDMOtau)
   Reduced FMN + O2 + Taurine => Aminoacetaldehyde + FMN + H+ + H2O + Sulfite  (cytosol)

4. Aminoacetaldehyde oxidation (ALDD31)
   Aminoacetaldehyde + H2O + Nicotinamide adenine dinucleotide => Glycine + 2 H+ + Nicotinamide adenine dinucleotide - reduced  (cytosol)
   Genes: WP_089317873.1

5. Metanesulfonate reductase  NADPH2 (MSULR), EC 1.8.2.2
   3 H2O + 3 Nicotinamide adenine dinucleotide phosphate + Methanethiol <=> 4 H+ + Methanesulfonate + 3 Nicotinamide adenine dinucleotide phosphate - reduced  (cytosol)